Reactions with no subsystem in Vibrio natriegens NBRC 15636 = ATCC 14048 = DSM 759
Subsystem of model_violacein_o2 (27410/group-assignment-2021-group_1_vibrio_natriegens_2021), a genome-scale metabolic model of Vibrio natriegens NBRC 15636 = ATCC 14048 = DSM 759. It holds 34 reactions and 24 genes.

reaction | equation | compartment | EC | gene rule | PMID
Alcohol dehydrogenase (propanol) | Nicotinamide adenine dinucleotide + 1-Propanol <=> H+ + Nicotinamide adenine dinucleotide - reduced + Propanal | cytosol | 1.1.1.202 | WP_020336027.1 | -
Cystathionine b synthase | L-Homocysteine + L-Serine => H2O + L Cystathionine | cytosol | - | - | -
Cystathionine g lyase | H2O + L Cystathionine => 2-Oxobutanoate + L-Cysteine + Ammonium | cytosol | - | WP_020334539.1 | -
Cysteine lyase (nadph) | L-Cysteine + H+ + Nicotinamide adenine dinucleotide phosphate - reduced => L-Alanine + Hydrogen sulfide + Nicotinamide adenine dinucleotide phosphate | cytosol | - | WP_020333444.1 | -
Biomass reaction | 0.000215957 10-Formyltetrahydrofolate + 0.497466 L-Alanine + 0.000215957 S-Adenosyl-L-methionine + 0.286451 L-Arginine + 0.233442 L-Asparagine + 0.233442 L-Aspartate + 52.4155 ATP + 0.00504062 Calcium + 0.00504062 Chloride + 0.000557809 Coenzyme A + 9.68419e-05 Co2+ + 0.129292 CTP + 0.000686609 Cu2+ + 0.0886878 L-Cysteine + 0.0253397 DATP + 0.0261638 DCTP + 0.0261638 DGTP + 0.0253397 DTTP + 0.000215957 Flavin adenine dinucleotide oxidized + 0.00650293 Fe2+ + 0.00756142 Fe3+ + 0.254849 L-Glutamine + 0.254849 L-Glutamate + 0.59329 Glycine + 0.208303 GTP + 47.0666 H2O + 0.0917461 L-Histidine + 0.281354 L-Isoleucine + 0.189029 Potassium + 0.436303 L-Leucine + 0.332324 L-Lysine + 0.148832 L-Methionine + 0.00840103 Magnesium + 0.000215957 5,10-Methylenetetrahydrofolate + 0.000669178 Mn2+ + 9.68419e-05 Menaquinol 8 + 0.00177318 Nicotinamide adenine dinucleotide + 0.000432883 Nicotinamide adenine dinucleotide phosphate + 0.179414 L-Phenylalanine + 0.214074 L-Proline + 0.000215957 Pyridoxal 5'-phosphate + 0.000215957 Riboflavin + 0.208977 L-Serine + 0.004201 Sulfate + 0.000215957 5,6,7,8-Tetrahydrofolate + 0.000215957 Thiamine diphosphate + 0.245675 L-Threonine + 0.0550478 L-Tryptophan + 0.133541 L-Tyrosine + 0.0968419 Undecaprenyl-diphospho-N-acetylmuramoyl-(N-acetylglucosamine)-L-ala-D-glu-meso-2,6-diaminopimeloyl-D-ala-D-ala + 0.139553 UTP + 0.409798 L-Valine + 0.000330231 Zinc => 52.2462 ADP + 52.2462 H+ + 52.242 Phosphate + 0.749462 Diphosphate | cytosol | - | - | -
SCYSSL | 2 Reduced glutathione + S-Sulfo-L-cysteine <=> L-Cysteine + Oxidized glutathione + H+ + Sulfite | cytosol | - | - | -
Sulfite reductase (ferredoxin dependent) | 8 H+ + Sulfite + 3 Ferredoxin (reduced form 4:2) => 3 H2O + Hydrogen sulfide + 3 Ferredoxin (oxidized form 4:2) | cytosol | - | WP_020334980.1 and WP_024372983.1 | -
3 hydroxyacyl CoA dehydratase  3 hydroxybutanoyl CoA | S 3 Hydroxybutyryl CoA <=> Crotonoyl-CoA + H2O | cytosol | - | WP_020336011.1 | -
3 hydroxyacyl CoA dehydratase  3 hydroxydodecanoyl CoA | (S)-3-Hydroxydodecanoyl-CoA <=> H2O + Trans Dodec 2 enoyl CoA | cytosol | - | WP_020336011.1 | -
NAD(P)H-flavin oxidoreductase | Reduced FMN + Nicotinamide adenine dinucleotide phosphate => FMN + H+ + Nicotinamide adenine dinucleotide phosphate - reduced | cytosol | 1.5.1.39 | WP_020334071.1 | -
Flavodoxin reductase (NADPH) | H+ + Nicotinamide adenine dinucleotide phosphate - reduced + Flavodoxin (oxidized) - obsolete => Nicotinamide adenine dinucleotide phosphate + Flavodoxin (reduced) - obsolete | cytosol | 1.19.1.1, 1.19.1. | WP_014230674.1 or WP_020333981.1 or (WP_014230845.1 and WP_014234970.1) or (WP_014231139.1 and WP_014234970.1) | -
Glutaredoxin reductase | Glutaredoxin (oxidized) + 2 Reduced glutathione => Glutaredoxin (reduced) + Oxidized glutathione | cytosol | 1.8.4.2 | WP_014231567.1 or WP_014232550.1 or WP_020334288.1 or WP_020335311.1 | -
HOPNTAL3 | 4-Hydroxy-2-oxopentanoate => Acetaldehyde + Pyruvate | cytosol | 4.1.3.39 | WP_020333217.1 | -
Acetohydroxy acid isomeroreductase | (S)-2-Acetolactate + H+ + Nicotinamide adenine dinucleotide phosphate - reduced => (R)-2,3-Dihydroxy-3-methylbutanoate + Nicotinamide adenine dinucleotide phosphate | cytosol | 1.1.1.86 | WP_020336240.1 | -
3-ketoacyl-CoA thiolase | 3-Oxohexanoyl-CoA + Coenzyme A => Acetyl-CoA + Butanoyl-CoA | cytosol | 2.3.1.9 | WP_020333587.1 or WP_020333785.1 or WP_020334580.1 | -
Hydroxymethylglutaryl CoA synthase (ir) | Acetoacetyl-CoA + Acetyl-CoA + H2O => Coenzyme A + H+ + Hydroxymethylglutaryl CoA C27H39N7O20P3S | cytosol | 2.3.3.10 | - | -
3-ketoacyl-CoA thiolase | 3-Oxooctanoyl-CoA + Coenzyme A => Acetyl-CoA + Hexanoyl-CoA (n-C6:0CoA) | cytosol | 2.3.1.9 | WP_020333587.1 or WP_020334580.1 | -
3-ketoacyl-CoA thiolase | 3-Oxodecanoyl-CoA + Coenzyme A => Acetyl-CoA + Octanoyl-CoA (n-C8:0CoA) | cytosol | 2.3.1.9 | WP_020333587.1 or WP_020334580.1 | -
3-ketoacyl-CoA thiolase | 3-Oxododecanoyl-CoA + Coenzyme A => Acetyl-CoA + Decanoyl-CoA (n-C10:0CoA) | cytosol | 2.3.1.9 | WP_020333587.1 or WP_020334580.1 | -
3-ketoacyl-CoA thiolase | 3-Oxotetradecanoyl-CoA + Coenzyme A => Acetyl-CoA + Dodecanoyl-CoA (n-C12:0CoA) | cytosol | 2.3.1.9 | WP_020333587.1 or WP_020334580.1 | -
3-ketoacyl-CoA thiolase | 3-Oxohexadecanoyl-CoA + Coenzyme A => Acetyl-CoA + Tetradecanoyl-CoA (n-C14:0CoA) | cytosol | 2.3.1.9 | WP_020333587.1 or WP_020334580.1 | -
Nitrogenase | 16 ATP + 16 H2O + 4 Ferredoxin (reduced form 4:2) + Nitrogen => 16 ADP + 6 H+ + H2 + 2 Ammonium + 16 Phosphate + 4 Ferredoxin (oxidized form 4:2) | cytosol | - | WP_020333595.1 | -
NADH oxidase | H+ + Nicotinamide adenine dinucleotide - reduced + O2 => Hydrogen peroxide + Nicotinamide adenine dinucleotide | cytosol | 1.6.3.3 | WP_014233865.1 and WP_020334813.1 | -
IPA_imine_VioA_O2 | L-Tryptophan + O2 => 2-Imino-3-(indol-3-yl)propanoate + Hydrogen peroxide | cytosol | - | - | -
IPA_imine_dimer_VioB | 2 2-Imino-3-(indol-3-yl)propanoate + Fe2+ => ipa_dimer + 3 Fe3+ | cytosol | - | - | -
Chromopyrrolate | ipa_dimer => Chromopyrrolate + Ammonia | cytosol | - | - | -
Protodeoxyviolaceinate_VioE | ipa_dimer => Protodeoxyviolaceinate + CO2 + Ammonia | cytosol | - | - | -
Prodeoxyviolacein | Protodeoxyviolaceinate + O2 => Prodeoxyviolacein + CO2 + H2O | cytosol | - | - | -
Deoxyviolaceinate_VioC | Protodeoxyviolaceinate + Nicotinamide adenine dinucleotide phosphate - reduced + O2 + H+ => Deoxyviolaceinate + Nicotinamide adenine dinucleotide phosphate + H2O | cytosol | - | - | -
Deoxyviolacein | Deoxyviolaceinate + O2 => Deoxyviolacein + CO2 + H2O | cytosol | - | - | -
Protoviolaceinate_VioD | Protodeoxyviolaceinate + Nicotinamide adenine dinucleotide phosphate - reduced + O2 + H+ => Protoviolaceinate + Nicotinamide adenine dinucleotide phosphate + H2O | cytosol | - | - | -
Proviolacein | Protoviolaceinate + O2 => Proviolacein + CO2 + H2O | cytosol | - | - | -
Violaceinate | Protoviolaceinate + Nicotinamide adenine dinucleotide phosphate - reduced + O2 + H+ => Violaceinate + Nicotinamide adenine dinucleotide phosphate + H2O | cytosol | - | - | -
Violacein | Violaceinate + O2 => Violacein + CO2 + H2O | cytosol | - | - | -

Genes: WP_020336027.1, WP_020333444.1, WP_020334539.1, WP_020336011.1, WP_020334071.1, WP_014230674.1, WP_020333981.1, WP_014230845.1, WP_014234970.1, WP_014231139.1, WP_014231567.1, WP_014232550.1, WP_020334288.1, WP_020335311.1, WP_020333217.1, WP_020336240.1, WP_020333587.1, WP_020333785.1, WP_020334580.1, WP_020333595.1, WP_014233865.1, WP_020334813.1, WP_020334980.1, WP_024372983.1